Phytoene biosynthesis in Actinosynnema mirum DSM 43827

Class: Carotenoid biosynthesis. Proteins placed by automatic annotation (unreviewed entries).

Other members. Genes: Amir_3811 (C6WD71)
